Organism: Burhinus bistriatus. Proteins placed by automatic annotation (unreviewed entries).

Sub-pathway: pyridoxal 5'-phosphate from pyridoxal
Step 1 of 1: pyridoxal kinase (EC 2.7.1.35). Genes: Pdxk (BURBIS_R12859, A0A7K4SIX4)
  pyridoxal + ATP = pyridoxal 5'-phosphate + ADP + H(+) [RHEA:10224]
  pyridoxine + ATP = pyridoxine 5'-phosphate + ADP + H(+) [RHEA:25108]
  pyridoxamine + ATP = pyridoxamine 5'-phosphate + ADP + H(+) [RHEA:25104]

Sub-pathway: pyridoxal 5'-phosphate from pyridoxine 5'-phosphate
Step 1 of 1: pyridoxal 5'-phosphate synthase (EC 1.4.3.5). Genes: Pnpo (BURBIS_R02620, A0A7K4T2C8)
  pyridoxine 5'-phosphate + O2 = pyridoxal 5'-phosphate + H2O2 [RHEA:15149]
  pyridoxamine 5'-phosphate + O2 + H2O = pyridoxal 5'-phosphate + H2O2 + NH4(+) [RHEA:15817]

Pathway: pyridoxal 5'-phosphate salvage (cofactor metabolism) in Burhinus bistriatus.
